Organism: Clostridium bovifaecis. Proteins placed by automatic annotation (unreviewed entries).

Sub-pathway: L-seryl-tRNA(Sec) from L-serine and tRNA(Sec)
Step 1 of 1: serine--tRNA ligase (EC 6.1.1.11). Genes: serS (GOM49_00115, A0A6I6EUF7)
  tRNA(Ser) + L-serine + ATP = L-seryl-tRNA(Ser) + AMP + diphosphate + H(+) [RHEA:12292]
  tRNA(Sec) + L-serine + ATP = L-seryl-tRNA(Sec) + AMP + diphosphate + H(+) [RHEA:42580]

Sub-pathway: selenocysteinyl-tRNA(Sec) from L-seryl-tRNA(Sec) (bacterial route)
Step 1 of 1: L-seryl-tRNA(Sec) selenium transferase (EC 2.9.1.1). Genes: selA (GOM49_02000, A0A6I6EV91)
  L-seryl-tRNA(Sec) + selenophosphate + H(+) = L-selenocysteinyl-tRNA(Sec) + phosphate [RHEA:22728]

Pathway: selenocysteinyl-tRNA(Sec) biosynthesis (aminoacyl-trna biosynthesis) in Clostridium bovifaecis.
